MapMan bin: RNA processing > pre-mRNA splicing > U1/U2/U4/U5-associated Sm accessory ribonucleoprotein complex > component Sm-D3
Species: Micromonas commoda
Database: MapMan bin assignment (PLAZA 5.0)
Identifier: 16.2.2.4
Parent bin: RNA processing > pre-mRNA splicing > U1/U2/U4/U5-associated Sm accessory ribonucleoprotein complex

Genes assigned to this bin (1):
- MCO14G363
